Phenylacetate degradation in Ruminiclostridium cellulolyticum H10

Class: Aromatic compound metabolism. Proteins placed by automatic annotation (unreviewed entries).

Member: phenylacetate--CoA ligase (EC 6.2.1.30). Genes: Ccel_1218 (B8I0K0), Ccel_1756 (B8I2W4), Ccel_0669 (B8I7C5)
  2-phenylacetate + ATP + CoA = phenylacetyl-CoA + AMP + diphosphate [RHEA:20956]
